# RNA processing > RNA modification > tRNA methylation > TRM7-TRM732/TRM734 tRNA cytidine/guanosine-methyltransferase complex > component TRM7

Organism: Cardamine hirsuta
Source: MapMan bin assignment (PLAZA 5.0)

Genes assigned to this bin (1):
- CARHR211570

Identifier: 16.5.7.2.1
Parent bin: RNA processing > RNA modification > tRNA methylation > TRM7-TRM732/TRM734 tRNA cytidine/guanosine-methyltransferase complex
